Starch biosynthesis in Ostreococcus tauri

Class: Glycan biosynthesis. Proteins placed by automatic annotation (unreviewed entries).

Member: glucose-1-phosphate adenylyltransferase (EC 2.7.7.27). Genes: agplu2 (Q6PYY5), agpsu1 (Q6PYZ7), OT_ostta07g03070 (A0A090M9E5), OT_ostta20g00490 (A0A096P9X2)
  alpha-D-glucose 1-phosphate + ATP + H(+) = ADP-alpha-D-glucose + diphosphate [RHEA:12120]
Member: starch synthase (EC 2.4.1.21). Genes: OT_ostta16g02480 (Q00TX2), ss3b (Q6PYY2), ss3a (Q6PYY3), ssI (Q6PYY4), ss3c (Q6PYZ5), ss2 (Q6PYZ6), OT_ostta06g03160 (A0A090N3N5), OT_ostta13g01200 (A0A096P7C8), OT_ostta13g01180 (A0A096P830), OT_ostta16g01560 (A0A096P8L4)
  [(1->4)-alpha-D-glucosyl](n) + ADP-alpha-D-glucose = [(1->4)-alpha-D-glucosyl](n+1) + ADP + H(+) [RHEA:18189]
Other members. Genes: gbssI (Q6PYY6), OT_ostta06g02940 (A0A090M6X9)
